Organism: Rhodobacter xanthinilyticus. Proteins placed by automatic annotation (unreviewed entries).

Sub-pathway: XMP from xanthine
Step 1 of 1: xanthine phosphoribosyltransferase (EC 2.4.2.22); hypoxanthine phosphoribosyltransferase (EC 2.4.2.8). Genes: gpt (LPB142_06650, A0A1D9MB46)
  XMP + diphosphate = xanthine + 5-phospho-alpha-D-ribose 1-diphosphate [RHEA:10800]
  IMP + diphosphate = hypoxanthine + 5-phospho-alpha-D-ribose 1-diphosphate [RHEA:17973]
  GMP + diphosphate = guanine + 5-phospho-alpha-D-ribose 1-diphosphate [RHEA:25424]

Pathway: XMP biosynthesis via salvage pathway (purine metabolism) in Rhodobacter xanthinilyticus.
